N-acetylmuramate degradation in Gillisia limnaea DSM 15749

Class: Amino-sugar metabolism. Proteins placed by automatic annotation (unreviewed entries).

Member: N-acetylmuramic acid 6-phosphate etherase (EC 4.2.1.126). Genes: murQ (Gilli_2078, H2BU77)
  N-acetyl-D-muramate 6-phosphate + H2O = N-acetyl-D-glucosamine 6-phosphate + (R)-lactate [RHEA:26410]
